Organism: Staphylococcus aureus sub aureus N315, genome GCF_000009645.1 (Bacilli); 8 of 10 orthologous groups of one pathway present.

- AcoB, Pyruvate/2-oxoglutarate/acetoin dehydrogenase complex, dehydrogenase (E1) component, beta subunit (COG0022; EC 1.2.4.1): SA_RS05355 (WP_000068176.1, 325 aa), SA_RS07635 (WP_001096633.1, 327 aa)
- AceF, Pyruvate/2-oxoglutarate dehydrogenase complex, dihydrolipoamide acyltransferase (E2) component (COG0508; EC 2.3.1.12): SA_RS05360 (WP_000863439.1, 430 aa), SA_RS07060 (WP_001115439.1, 422 aa), SA_RS07630 (WP_000406838.1, 424 aa)
- PorA, Pyruvate:ferredoxin oxidoreductase or related 2-oxoacid:ferredoxin oxidoreductase, alpha subunit (COG0674; EC 1.2.7.1): SA_RS06395 (WP_000804320.1, 586 aa)
- PorB, Pyruvate:ferredoxin oxidoreductase or related 2-oxoacid:ferredoxin oxidoreductase, beta subunit (COG1013; EC 1.2.7.1): SA_RS06400 (WP_000190138.1, 288 aa)
- PorG, Pyruvate:ferredoxin oxidoreductase or related 2-oxoacid:ferredoxin oxidoreductase, gamma subunit (COG1014; EC 1.2.7.1): SA_RS06395 (WP_000804320.1, 586 aa)
- AcoA, TPP-dependent pyruvate or acetoin dehydrogenase subunit alpha (COG1071; EC 1.2.4.1): SA_RS05350 (WP_000035320.1, 370 aa), SA_RS07640 (WP_000568351.1, 330 aa)
- PflD, Pyruvate-formate lyase (COG1882; EC 2.3.1.54): SA_RS01275 (WP_000894660.1, 749 aa)
- PDC1, TPP-dependent 2-oxoacid decarboxylase, includes indolepyruvate decarboxylase (COG3961; EC 4.1.1.1): SA_RS01085 (WP_000813525.1, 546 aa)
Not found in this genome: PorD (COG1144), AceE (COG2609)

Pathway or system: Pyruvate oxidation.
